GDP-mannose metabolism

Organism: Glycine soja
Source: Plant Reactome R-GSO-1119628

Inferred computationally, by protein orthology, from the curated rice pathway; names of forms and residue numbers follow that pathway's proteins.

Parent pathway: Carbohydrate metabolism

Steps in order:

Reaction 1: Mannokinase
Reaction: Man + ATP -> Man6P + ADP
Compartment: cytosol
Catalysed by: Homologues of hexokinase 3 (LOC_OS01G71320), mannokinase activity (EC 2.7.1.7)
Where:
  Man = D-mannopyranose
  Man6P = D-mannopyranose 6-phosphate(2-)
  Homologues of hexokinase 3 (LOC_OS01G71320) = any of LOC114377610, LOC114425599, LOC114378095, LOC114374110
Next: step 3, step 2
Leads on, in another pathway, to: mannose-6-phosphate->fructose-6-phosphate (in Mannose degradation)

Reaction 2: Conversion of F6P to M6P
Reaction: Fru(6)P -> Man6P
Compartment: cytosol
Catalysed by: Homologues of mannose-6-phosphate isomerase, mannose-6-phosphate isomerase activity (EC 5.3.1.8)
Where:
  Fru(6)P = beta-D-fructofuranose 6-phosphate(2-)
  Homologues of mannose-6-phosphate isomerase = any of LOC114423846, LOC114398560, LOC114396828, LOC114381945, LOC114398564
Follows, from another pathway: Conversion of G6P to F6P (in Ascorbate biosynthesis)
Next: step 3

Reaction 3: Conversion of M6P to M1P
Reaction: Man6P -> alpha-D-mannose 1-phosphate
Compartment: cytosol
Catalysed by: Homologues of phosphomannomutase, phosphomannomutase activity (EC 5.4.2.8)
Where:
  Homologues of phosphomannomutase = any of LOC114425242, LOC114395186
Leads on, in another pathway, to: Conversion of M1P to GDP-mannose (in Ascorbate biosynthesis)

Members (11): LOC114374110, LOC114377610, LOC114378095, LOC114381945, LOC114395186, LOC114396828, LOC114398560, LOC114398564, LOC114423846, LOC114425242, LOC114425599